A KEGG organism pathway
Organism: Gemella sp. oral taxon 928 (Prokaryotes > Bacteria > Bacilli > Gemella)
The steps and any description are KEGG's general ones. This genome's genes are matched to them by orthology.

Genes:
AXE85_01465: tRNA-Met [K14230]
AXE85_01470: tRNA-Met [K14230]
AXE85_01480: tRNA-Met [K14230]
dnaK (AXE85_06960): molecular chaperone DnaK [K04043]
groEL (AXE85_06020): molecular chaperone GroEL [K04077; EC 5.6.1.7]

Name of this pathway: Integrated stress response (ISR) signaling pathway - Gemella sp. oral taxon 928
KEGG pathway got04156
Class: Cellular Processes > Cell growth and death
